Organism: Chenopodium quinoa
Source: MapMan bin assignment (MapMan store resource 546)

Genes assigned to this bin (2):
- aur62026681-ra
- aur62040590-ra

MapMan bin: Protein modification > lipidation > glycophosphatidylinositol (GPI) anchor addition > GPI transamidase complex > component GAA1
Identifier: 18.3.4.2.5
Parent bin: Protein modification > lipidation > glycophosphatidylinositol (GPI) anchor addition > GPI transamidase complex
